One subsystem of EMBL GEMs Caulobacter henricii CF287, a genome-scale metabolic model of Caulobacter henricii CF287: 14 reactions and 2 genes.
The model file names no subsystems; reactions are grouped by the subsystem or pathway that their identifiers have in BiGG, VMH, KEGG or MetaCyc, so a group may be only a fragment of its pathway.

- CoA + C10:0-Medium-chain length Polyhydroxyalkanoate. => (R)-Hydroxydecanoyl-CoA + Medium-chain length Polyhydroxyalkanoate growing. in the cytosol. DPHAPC100, encoded by WP_035070342.1.
- (R)-Hydroxydecanoyl-CoA + Medium-chain length Polyhydroxyalkanoate growing. => CoA + C10:0-Medium-chain length Polyhydroxyalkanoate. in the cytosol. PHAPC100, encoded by WP_035079397.1.
- (R)-3-Hydroxydodecanoyl-CoA + Medium-chain length Polyhydroxyalkanoate growing. => CoA + C12:0-Medium-chain length Polyhydroxyalkanoate. in the cytosol. PHAPC120, encoded by WP_035079397.1.
- CoA + C12:0-Medium-chain length Polyhydroxyalkanoate. => (R)-3-Hydroxydodecanoyl-CoA + Medium-chain length Polyhydroxyalkanoate growing. in the cytosol. DPHAPC120, encoded by WP_035070342.1.
- (R)-Hydroxydodecanoyl-5-en-CoA + Medium-chain length Polyhydroxyalkanoate growing. => CoA + C12:1-Medium-chain length Polyhydroxyalkanoate. in the cytosol. PHAPC121, encoded by WP_035079397.1.
- CoA + C12:1-Medium-chain length Polyhydroxyalkanoate. => (R)-Hydroxydodecanoyl-5-en-CoA + Medium-chain length Polyhydroxyalkanoate growing. in the cytosol. DPHAPC121, encoded by WP_035070342.1.
- (R)-3-hydroxytetradecanoyl-coa + Medium-chain length Polyhydroxyalkanoate growing. => CoA + C14:0-Medium-chain length Polyhydroxyalkanoate. in the cytosol. PHAPC140, encoded by WP_035079397.1.
- CoA + C14:0-Medium-chain length Polyhydroxyalkanoate. => (R)-3-hydroxytetradecanoyl-coa + Medium-chain length Polyhydroxyalkanoate growing. in the cytosol. DPHAPC140, encoded by WP_035070342.1.
- (R)-3-hydroxy-cis-myristol-7-eoyl-CoA + Medium-chain length Polyhydroxyalkanoate growing. => CoA + C14:1-Medium-chain length Polyhydroxyalkanoate. in the cytosol. PHAPC141, encoded by WP_035079397.1.
- CoA + C14:1-Medium-chain length Polyhydroxyalkanoate. => (R)-3-hydroxy-cis-myristol-7-eoyl-CoA + Medium-chain length Polyhydroxyalkanoate growing. in the cytosol. DPHAPC141, encoded by WP_035070342.1.
- (R)-Hydroxyhexanoyl-CoA + Medium-chain length Polyhydroxyalkanoate growing. => CoA + C6:0-Medium-chain length Polyhydroxyalkanoate in the cytosol. PHAPC60, encoded by WP_035079397.1.
- CoA + C6:0-Medium-chain length Polyhydroxyalkanoate => (R)-Hydroxyhexanoyl-CoA + Medium-chain length Polyhydroxyalkanoate growing. in the cytosol. DPHAPC60, encoded by WP_035070342.1.
- (R)-Hydroxyoctanoyl-CoA + Medium-chain length Polyhydroxyalkanoate growing. => CoA + C8:0-Medium-chain length Polyhydroxyalkanoate. in the cytosol. PHAPC80, encoded by WP_035079397.1.
- CoA + C8:0-Medium-chain length Polyhydroxyalkanoate. => (R)-Hydroxyoctanoyl-CoA + Medium-chain length Polyhydroxyalkanoate growing. in the cytosol. DPHAPC80, encoded by WP_035070342.1.

Subsystem: PHAs Metabolism